Organism: Oryza glumipatula. Proteins placed by automatic annotation (unreviewed entries).

Member: succinate-semialdehyde dehydrogenase (NAD(+)) (EC 1.2.1.24); succinate-semialdehyde dehydrogenase [NAD(P)(+)] (EC 1.2.1.16). Genes: OGLUM02G05500 (A0A0D9YN13)
  succinate semialdehyde + NAD(+) + H2O = succinate + NADH + 2 H(+) [RHEA:13217]

Pathway: 4-aminobutanoate degradation (amino-acid degradation) in Oryza glumipatula.
